Entner-Doudoroff pathway in Gallibacterium genomosp. 3

Class: Carbohydrate metabolism. Proteins placed by automatic annotation (unreviewed entries).

Member: phosphogluconate dehydratase (EC 4.2.1.12). Genes: edd (QV01_06990, A0A1A7NN86)
  6-phospho-D-gluconate = 2-dehydro-3-deoxy-6-phospho-D-gluconate + H2O [RHEA:17277]
